Organism: Rattus norvegicus (translated from human by orthology)

Regulation collected from pathway and interaction resources:
Prkn inhibits [this gene product] [Lit-BM-17, SIGNOR; PMID 25591737]
Signalling regulators without a cited paper, each activates [this gene product]: Lyn [Wang]
E2f4 regulates transcription of [this gene product] [HTRIdb; PMID 17531812]
Binding partners, no direction known: App [HINT, HPRD, IntAct, Lit-BM-17, SPIKE; PMID 9338779, 10371197, 15087549, 32814053, 16189514]; Trmt10c [HINT, IntAct, SPIKE; PMID 18984158, 29880640, 33961781, 34489609]

Target: Hsd17b10
Identifier: A0A8I6AJ41